One subsystem of EMBL GEMs Chlorobaculum limnaeum DSM 1677, a genome-scale metabolic model of Chlorobaculum limnaeum DSM 1677: 30 reactions and 24 genes.
The model file names no subsystems; reactions are grouped by the subsystem or pathway that their identifiers have in BiGG, VMH, KEGG or MetaCyc, so a group may be only a fragment of its pathway.

1. Calcium / sodium antiporter (1:1)
   Calcium [cytosol] + Sodium [periplasm] ⇌ Sodium [cytosol] + Calcium [periplasm]
   Genes: WP_069809695.1 or WP_069811044.1

2. Chloride transport out via proton antiport (2:1) (periplasm)
   H+ [cytosol] + 2 Chloride [periplasm] → 2 Chloride [cytosol] + H+ [periplasm]

3. Fe-enterobactin transport via ABC system (periplasm), EC 3.6.3.34
   ATP [cytosol] + H2O [cytosol] + Fe-enterobactin [periplasm] → ADP [cytosol] + Fe-enterobactin [cytosol] + H+ [cytosol] + Phosphate [cytosol]

4. Fe-enterobactin reduction (Fe(III)-unloading)
   FADH2 + 2 Fe-enterobactin → 2 Enterochelin + FAD + 2 Fe2+ + 2 H+  (cytosol)

5. Iron (Fe+2) transport out via proton antiport (periplasm)
   Fe2+ [cytosol] + H+ [periplasm] → H+ [cytosol] + Fe2+ [periplasm]
   Genes: WP_069810354.1 or WP_069810481.1

6. Iron (II) transport via ABC system (periplasm)
   ATP [cytosol] + H2O [cytosol] + Fe2+ [periplasm] → ADP [cytosol] + Fe2+ [cytosol] + H+ [cytosol] + Phosphate [cytosol]
   Genes: WP_084022374.1

7. Iron (+2) transport in via permease (no H+)
   Fe2+ [periplasm] → Fe2+ [cytosol]
   Genes: WP_069809135.1

8. Enterochelin transport (secretion periplasm)
   Enterochelin [periplasm] + H+ [periplasm] → H+ [cytosol] + Enterochelin [extracellular space]
   Genes: WP_069811502.1

9. Magnesium (Mg+2) ABC transporter (ubtake, periplasm), EC 3.6.3.2
   ATP [cytosol] + H2O [cytosol] + Magnesium [periplasm] → ADP [cytosol] + H+ [cytosol] + Magnesium [cytosol] + Phosphate [cytosol]
   Genes: WP_069809731.1 or WP_069810636.1

10. Molybdate transport via ABC system (periplasm), EC 3.6.3.29
   ATP [cytosol] + H2O [cytosol] + Molybdate [periplasm] → ADP [cytosol] + H+ [cytosol] + Molybdate [cytosol] + Phosphate [cytosol]
   Genes: WP_069810471.1 and WP_069810472.1 and WP_069811578.1

11. Sodium transport out via proton antiport (cytoplasm to periplasm)
   Sodium [cytosol] + H+ [periplasm] → H+ [cytosol] + Sodium [periplasm]
   Genes: WP_069809373.1

12. Ammonia reversible transport (periplasm)
   Ammonium [periplasm] ⇌ Ammonium [cytosol]
   Genes: WP_069808455.1 (can also be spontaneous)

13. Salmochelin S4 Fe III transport via ABC system periplasm
   ATP [cytosol] + H2O [cytosol] + Salmochelin-S4-Fe-III [periplasm] → ADP [cytosol] + H+ [cytosol] + Phosphate [cytosol] + Salmochelin-S4-Fe-III [cytosol]

14. Salmochelin S4 Fe III reduction Fe III unloading
   FADH2 + 2 Salmochelin-S4-Fe-III → FAD + 2 Fe2+ + 2 H+ + 2 Salmochelin-S4  (cytosol)

15. Salmochelin S4 transport secretion periplasm
   H+ [periplasm] + Salmochelin-S4 [periplasm] → H+ [cytosol] + Salmochelin-S4 [extracellular space]

16. Sulfate transport in via proton symport (periplasm to cytoplasm)
   H+ [periplasm] + Sulfate [periplasm] → H+ [cytosol] + Sulfate [cytosol]

17. Cadmium (Cd+2) transport out via proton antiport (periplasm)
   Cadmium [cytosol] + H+ [periplasm] → H+ [cytosol] + Cadmium [periplasm]
   Genes: WP_069810354.1 or WP_069810481.1 or WP_084022280.1

18. Cadmium (+2) transport in via permease (no H+)
   Cadmium [periplasm] → Cadmium [cytosol]
   Genes: WP_069809135.1

19. Cobalt (Co+2) transport out via proton antiport (periplasm)
   Co2+ [cytosol] + H+ [periplasm] → H+ [cytosol] + Co2+ [periplasm]
   Genes: WP_069810354.1 or WP_069810481.1 or WP_084022280.1

20. Cobalt transport in via permease (no H+)
   Co2+ [periplasm] → Co2+ [cytosol]
   Genes: WP_069809135.1

21. Copper (Cu+2) ABC transporter (periplasm), EC 3.6.3.4
   ATP [cytosol] + Cu2+ [cytosol] + H2O [cytosol] → ADP [cytosol] + H+ [cytosol] + Phosphate [cytosol] + Cu2+ [periplasm]
   Genes: WP_069809935.1

22. Copper transport in via permease (no H+)
   Cu2+ [periplasm] → Cu2+ [cytosol]
   Genes: WP_069809135.1

23. Potassium transport in via proton symport (periplasm)
   H+ [periplasm] + Potassium [periplasm] → H+ [cytosol] + Potassium [cytosol]
   Genes: WP_069808446.1 or WP_069810826.1

24. Potassium transport out via proton antiport (periplasm)
   Potassium [cytosol] + H+ [periplasm] → H+ [cytosol] + Potassium [periplasm]
   Genes: WP_069809754.1 or WP_069810101.1 or WP_069811583.1

25. Manganese (Mn+2) transport out via proton antiport (periplasm)
   Mn2+ [cytosol] + H+ [periplasm] → H+ [cytosol] + Mn2+ [periplasm]
   Genes: WP_069810354.1 or WP_069810481.1 or WP_084022280.1

26. Manganese transport in via permease (no H+)
   Mn2+ [periplasm] → Mn2+ [cytosol]
   Genes: WP_069809135.1

27. Nickle (Ni+2) transport out via proton antiport (periplasm)
   Nickel [cytosol] + H+ [periplasm] → H+ [cytosol] + Nickel [periplasm]
   Genes: WP_069810354.1 or WP_069810481.1 or WP_084022280.1

28. Nickel transport via ABC system (uptake, periplasm), EC 3.6.3.24
   ATP [cytosol] + H2O [cytosol] + Nickel [periplasm] → ADP [cytosol] + H+ [cytosol] + Nickel [cytosol] + Phosphate [cytosol]
   Genes: WP_069810456.1 and WP_069810457.1 and WP_069810458.1

29. Zinc (Zn+2) transport out via proton antiport (periplasm)
   Zinc [cytosol] + H+ [periplasm] → H+ [cytosol] + Zinc [periplasm]
   Genes: WP_069810354.1 or WP_069810481.1 or WP_084022280.1

30. Zinc transport in via permease (no H+)
   Zinc [periplasm] → Zinc [cytosol]
   Genes: WP_069809135.1

Subsystem: Inorganic Ion Transport and Metabolism